Pathway: Purine metabolism - Paenilisteria newyorkensis
KEGG pathway lnw00230
Organism: Paenilisteria newyorkensis (Prokaryotes > Bacteria > Bacilli > Paenilisteria)
Derived from the reference map by orthology, which does not show that the pathway is active here.
Class: Metabolism > Nucleotide metabolism

[De novo purine biosynthesis, PRPP + glutamine => IMP (module M00048, complete in this genome)]
Step 1: 5-Phospho-alpha-D-ribose 1-diphosphate + L-Glutamine => 5-Phosphoribosylamine. 5-Phosphoribosylamine + Diphosphate + L-Glutamate <=> L-Glutamine + 5-Phospho-alpha-D-ribose 1-diphosphate + H2O (R01072, EC 2.4.2.14). Catalysed by amidophosphoribosyltransferase: purF (OTR81_10520).
Step 2: 5-Phosphoribosylamine => 5'-Phosphoribosylglycinamide. ATP + 5-Phosphoribosylamine + Glycine <=> ADP + Orthophosphate + 5'-Phosphoribosylglycinamide (R04144, EC 6.3.4.13). Catalysed by phosphoribosylamine---glycine ligase: purD (OTR81_10540).
Step 3: 5'-Phosphoribosylglycinamide => 5'-Phosphoribosyl-N-formylglycinamide. 10-Formyltetrahydrofolate + 5'-Phosphoribosylglycinamide <=> Tetrahydrofolate + 5'-Phosphoribosyl-N-formylglycinamide (R04325, EC 2.1.2.2). Catalysed by phosphoribosylglycinamide formyltransferase 1: purN (OTR81_10530).
Step 4: 5'-Phosphoribosyl-N-formylglycinamide => 2-(Formamido)-N1-(5'-phosphoribosyl)acetamidine. ATP + 5'-Phosphoribosyl-N-formylglycinamide + L-Glutamine + H2O <=> ADP + Orthophosphate + 2-(Formamido)-N1-(5'-phosphoribosyl)acetamidine + L-Glutamate (R04463, EC 6.3.5.3). Catalysed by phosphoribosylformylglycinamidine synthase subunit PurS: purS (OTR81_10505); phosphoribosylformylglycinamidine synthase subunit PurQ / glutaminase: purQ (OTR81_10510); phosphoribosylformylglycinamidine synthase subunit PurL: purL (OTR81_10515).
Step 5: 2-(Formamido)-N1-(5'-phosphoribosyl)acetamidine => Aminoimidazole ribotide. ATP + 2-(Formamido)-N1-(5'-phosphoribosyl)acetamidine <=> ADP + Orthophosphate + Aminoimidazole ribotide (R04208, EC 6.3.3.1). Catalysed by phosphoribosylformylglycinamidine cyclo-ligase: purM (OTR81_10525).
Step 6: Aminoimidazole ribotide => 5-Carboxyamino-1-(5-phospho-D-ribosyl)imidazole. ATP + Aminoimidazole ribotide + HCO3- <=> ADP + Orthophosphate + 5-Carboxyamino-1-(5-phospho-D-ribosyl)imidazole (R07404, EC 6.3.4.18). Catalysed by 5-(carboxyamino)imidazole ribonucleotide synthase: purK (OTR81_10490).
Step 7: 5-Carboxyamino-1-(5-phospho-D-ribosyl)imidazole <=> 1-(5-Phospho-D-ribosyl)-5-amino-4-imidazolecarboxylate (R07405, EC 5.4.99.18). Catalysed by 5-(carboxyamino)imidazole ribonucleotide mutase: purE (OTR81_10485).
Step 8: 1-(5-Phospho-D-ribosyl)-5-amino-4-imidazolecarboxylate <=> 1-(5'-Phosphoribosyl)-5-amino-4-(N-succinocarboxamide)-imidazole. ATP + 1-(5-Phospho-D-ribosyl)-5-amino-4-imidazolecarboxylate + L-Aspartate <=> ADP + Orthophosphate + 1-(5'-Phosphoribosyl)-5-amino-4-(N-succinocarboxamide)-imidazole (R04591, EC 6.3.2.6). Catalysed by phosphoribosylaminoimidazole-succinocarboxamide synthase: OTR81_10500.
Step 9: 1-(5'-Phosphoribosyl)-5-amino-4-(N-succinocarboxamide)-imidazole <=> 1-(5'-Phosphoribosyl)-5-amino-4-imidazolecarboxamide. 1-(5'-Phosphoribosyl)-5-amino-4-(N-succinocarboxamide)-imidazole <=> Fumarate + 1-(5'-Phosphoribosyl)-5-amino-4-imidazolecarboxamide (R04559, EC 4.3.2.2). Catalysed by adenylosuccinate lyase: purB (OTR81_10495).
Step 10: 1-(5'-Phosphoribosyl)-5-amino-4-imidazolecarboxamide => 1-(5'-Phosphoribosyl)-5-formamido-4-imidazolecarboxamide. 10-Formyltetrahydrofolate + 1-(5'-Phosphoribosyl)-5-amino-4-imidazolecarboxamide <=> Tetrahydrofolate + 1-(5'-Phosphoribosyl)-5-formamido-4-imidazolecarboxamide (R04560, EC 2.1.2.3). Catalysed by phosphoribosylaminoimidazolecarboxamide formyltransferase / IMP cyclohydrolase: purH (OTR81_10535).
Step 11: 1-(5'-Phosphoribosyl)-5-formamido-4-imidazolecarboxamide <=> IMP. IMP + H2O <=> 1-(5'-Phosphoribosyl)-5-formamido-4-imidazolecarboxamide (R01127, EC 3.5.4.10). Catalysed by phosphoribosylaminoimidazolecarboxamide formyltransferase / IMP cyclohydrolase: purH.

[Guanine ribonucleotide biosynthesis, IMP => GDP,GTP (module M00050, complete in this genome)]
Step 1: IMP => Xanthosine 5'-phosphate. IMP + NAD+ + H2O <=> Xanthosine 5'-phosphate + NADH + H+ (R01130, EC 1.1.1.205). Catalysed by IMP dehydrogenase: guaB (OTR81_04800).
Step 2: Xanthosine 5'-phosphate => GMP. ATP + Xanthosine 5'-phosphate + Ammonia <=> AMP + Diphosphate + GMP (R01230, EC 6.3.5.2). Catalysed by GMP synthase (glutamine-hydrolysing): guaA (OTR81_10285). Alternatively: ATP + Xanthosine 5'-phosphate + L-Glutamine + H2O <=> AMP + Diphosphate + GMP + L-Glutamate (R01231, EC 6.3.5.2). Catalysed by GMP synthase (glutamine-hydrolysing): guaA.
Step 3: GMP <=> GDP. ATP + GMP <=> ADP + GDP (R00332, EC 2.7.4.8). Catalysed by guanylate kinase: gmk (OTR81_14090).
Step 4: GDP <=> GTP. ATP + GDP <=> ADP + GTP (R00330, EC 2.7.4.6). Catalysed by nucleoside-diphosphate kinase: ndk (OTR81_14660).

[Adenine ribonucleotide biosynthesis, IMP => ADP,ATP (module M00049, complete in this genome)]
Step 1: IMP => N6-(1,2-Dicarboxyethyl)-AMP. GTP + IMP + L-Aspartate <=> GDP + Orthophosphate + N6-(1,2-Dicarboxyethyl)-AMP (R01135, EC 6.3.4.4). Catalysed by adenylosuccinate synthase: OTR81_05980.
Step 2: N6-(1,2-Dicarboxyethyl)-AMP => AMP. N6-(1,2-Dicarboxyethyl)-AMP <=> Fumarate + AMP (R01083, EC 4.3.2.2). Catalysed by adenylosuccinate lyase: purB.
Step 3: AMP <=> ADP. ATP + AMP <=> 2 ADP (R00127, EC 2.7.4.3). Catalysed by adenylate kinase: OTR81_03070.
Step 4: ADP <=> ATP. ATP + NDP <=> ADP + Nucleoside triphosphate (R00331, EC 2.7.4.6). Catalysed by nucleoside-diphosphate kinase: ndk.

[Deoxyribonucleotide biosynthesis, ADP/GDP/CDP/UDP => dATP/dGTP/dCTP/dUTP (module M00053, complete in this genome)]
Step 1: ADP => dADP. dADP + Thioredoxin disulfide + H2O <=> Thioredoxin + ADP (R02017, EC 1.17.4.1). Catalysed by ribonucleoside-diphosphate reductase alpha chain: OTR81_00580; ribonucleoside-diphosphate reductase beta chain: OTR81_00575.
Step 2: dADP <=> dATP. ATP + dADP <=> ADP + dATP (R01137, EC 2.7.4.6). Catalysed by nucleoside-diphosphate kinase: ndk.
Step 3: New starting compound: GDP => dGDP. dGDP + Thioredoxin disulfide + H2O <=> GDP + Thioredoxin (R02019, EC 1.17.4.1). Catalysed by ribonucleoside-diphosphate reductase alpha chain: OTR81_00580; ribonucleoside-diphosphate reductase beta chain: OTR81_00575.
Step 4: dGDP <=> dGTP. ATP + dGDP <=> ADP + dGTP (R01857, EC 2.7.4.6). Catalysed by nucleoside-diphosphate kinase: ndk.
Step 5: New starting compound: CDP => dCDP. dCDP + Thioredoxin disulfide + H2O <=> Thioredoxin + CDP (R02024, EC 1.17.4.1). Catalysed by ribonucleoside-diphosphate reductase alpha chain: OTR81_00580; ribonucleoside-diphosphate reductase beta chain: OTR81_00575.
Step 6: dCDP => dCTP. ATP + dCDP <=> ADP + dCTP (R02326, EC 2.7.4.6). Catalysed by nucleoside-diphosphate kinase: ndk.
Step 7: New starting compound: UDP => dUDP. dUDP + Thioredoxin disulfide + H2O <=> Thioredoxin + UDP (R02018, EC 1.17.4.1). Catalysed by ribonucleoside-diphosphate reductase alpha chain: OTR81_00580; ribonucleoside-diphosphate reductase beta chain: OTR81_00575.
Step 8: dUDP => dUTP. ATP + dUDP <=> ADP + dUTP (R02331, EC 2.7.4.6). Catalysed by nucleoside-diphosphate kinase: ndk.

[Further reactions]
  Inosine <=> Hypoxanthine. Inosine + Orthophosphate <=> Hypoxanthine + alpha-D-Ribose 1-phosphate (R01863, EC 2.4.2.1). Catalysed by purine-nucleoside phosphorylase: OTR81_07465, OTR81_14785; purine-nucleoside phosphorylase: deoD (OTR81_14295).
  (S)-Allantoin <=> Allantoate. (S)-Allantoin + H2O <=> Allantoate (R02425, EC 3.5.2.5). Catalysed by allantoinase: allB (OTR81_06960).
  Guanosine <=> Guanine. Guanosine + Orthophosphate <=> Guanine + alpha-D-Ribose 1-phosphate (R02147, EC 2.4.2.1). Catalysed by purine-nucleoside phosphorylase: OTR81_07465, OTR81_14785; purine-nucleoside phosphorylase: deoD.
  D-Ribose 5-phosphate => 5-Phospho-alpha-D-ribose 1-diphosphate. ATP + D-Ribose 5-phosphate <=> AMP + 5-Phospho-alpha-D-ribose 1-diphosphate (R01049, EC 2.7.6.1). Catalysed by ribose-phosphate pyrophosphokinase: OTR81_07095.
  1-(5'-Phosphoribosyl)-5-amino-4-imidazolecarboxamide <=> 5-Amino-4-imidazolecarboxyamide. 1-(5'-Phosphoribosyl)-5-amino-4-imidazolecarboxamide + Diphosphate <=> 5-Amino-4-imidazolecarboxyamide + 5-Phospho-alpha-D-ribose 1-diphosphate (R04378, EC 2.4.2.7). Catalysed by adenine phosphoribosyltransferase: OTR81_12085.
  Adenine => Hypoxanthine. Adenine + H2O <=> Hypoxanthine + Ammonia (R01244, EC 3.5.4.2). Catalysed by adenine deaminase: ade (OTR81_10740).
  Hypoxanthine => IMP. IMP + Diphosphate <=> Hypoxanthine + 5-Phospho-alpha-D-ribose 1-diphosphate (R01132, EC 2.4.2.8). Catalysed by bifunctional protein TilS/HprT: hpt (OTR81_03545).
  Adenine <=> Deoxyadenosine. Deoxyadenosine + Orthophosphate <=> Adenine + 2-Deoxy-D-ribose 1-phosphate (R02557, EC 2.4.2.1). Catalysed by purine-nucleoside phosphorylase: OTR81_07465, OTR81_14785; purine-nucleoside phosphorylase: deoD.
  dAMP <=> dADP. ATP + dAMP <=> ADP + dADP (R01547, EC 2.7.4.3). Catalysed by adenylate kinase: OTR81_03070.
  Deoxyinosine <=> Hypoxanthine. Deoxyinosine + Orthophosphate <=> Hypoxanthine + 2-Deoxy-D-ribose 1-phosphate (R02748, EC 2.4.2.1). Catalysed by purine-nucleoside phosphorylase: OTR81_07465, OTR81_14785; purine-nucleoside phosphorylase: deoD.
  AMP <=> Adenine. AMP + Diphosphate <=> Adenine + 5-Phospho-alpha-D-ribose 1-diphosphate (R00190, EC 2.4.2.7). Catalysed by adenine phosphoribosyltransferase: OTR81_12085.
  Adenosine <=> Adenine. Adenosine + Orthophosphate <=> Adenine + alpha-D-Ribose 1-phosphate (R01561, EC 2.4.2.1). Catalysed by purine-nucleoside phosphorylase: OTR81_07465, OTR81_14785; purine-nucleoside phosphorylase: deoD.
  Xanthine => Xanthosine 5'-phosphate. Xanthosine 5'-phosphate + Diphosphate <=> Xanthine + 5-Phospho-alpha-D-ribose 1-diphosphate (R02142, EC 2.4.2.22, 2.4.2.8). Catalysed by xanthine phosphoribosyltransferase: OTR81_14425; bifunctional protein TilS/HprT: hpt.
  Xanthosine <=> Xanthine. Xanthosine + Orthophosphate <=> Xanthine + alpha-D-Ribose 1-phosphate (R02297, EC 2.4.2.1). Catalysed by purine-nucleoside phosphorylase: OTR81_07465, OTR81_14785; purine-nucleoside phosphorylase: deoD.
  Allantoate => (S)-Ureidoglycine. Allantoate + H2O <=> (S)-Ureidoglycine + Ammonia + CO2 (R02423, EC 3.5.3.9). Catalysed by allantoate deiminase: allC (OTR81_01145).
  (S)-Ureidoglycine => (S)-Ureidoglycolate. (S)-Ureidoglycine + H2O <=> (S)-Ureidoglycolate + Ammonia (R05554, EC 3.5.3.26). Catalysed by (S)-ureidoglycine aminohydrolase: allE (OTR81_01135).
  (S)-Ureidoglycolate => Oxalureate. (S)-Ureidoglycolate + NAD+ <=> Oxalureate + NADH + H+ (R02935, EC 1.1.1.350). Catalysed by ureidoglycolate dehydrogenase (NAD+): allD (OTR81_01125), allD (OTR81_01130).
  Oxalureate => Oxamate + Carbamoyl phosphate. Carbamoyl phosphate + Oxamate <=> Orthophosphate + Oxalureate (R02937, EC 2.1.3.5). Catalysed by oxamate carbamoyltransferase subunit AllF: fdrA (OTR81_01120); oxamate carbamoyltransferase subunit AllG: OTR81_01115.
  Carbamoyl phosphate => HCO3- + Ammonia. ATP + Ammonia + HCO3- <=> ADP + Carbamoyl phosphate + H2O (R00150, EC 2.7.2.2). Catalysed by carbamate kinase: arcC (OTR81_01105).
  (S)-Ureidoglycolate => Oxalureate. (S)-Ureidoglycolate + NADP+ <=> Oxalureate + NADPH + H+ (R02936, EC 1.1.1.154). Catalysed by ureidoglycolate dehydrogenase (NAD+): allD.
  (S)-Ureidoglycine => Glycine + Oxalureate. (S)-Ureidoglycine + Glyoxylate <=> Glycine + Oxalureate (R10908, EC 2.6.1.112). Catalysed by (S)-ureidoglycine---glyoxylate transaminase: OTR81_06940.
  P1,P4-Bis(5'-adenosyl)tetraphosphate => ADP. P1,P4-Bis(5'-adenosyl)tetraphosphate + H2O <=> 2 ADP (R00125, EC 3.6.1.41). Catalysed by bis(5'-nucleosyl)-tetraphosphatase (symmetrical): yqeK (OTR81_12295).
  ATP => dATP. ATP + Formate <=> dATP + CO2 + H2O (R11634, EC 1.1.98.6). Catalysed by ribonucleoside-triphosphate reductase (formate): nrdD (OTR81_04125).
  Guanine => GMP. GMP + Diphosphate <=> Guanine + 5-Phospho-alpha-D-ribose 1-diphosphate (R01229, EC 2.4.2.22, 2.4.2.8). Catalysed by xanthine phosphoribosyltransferase: OTR81_14425; bifunctional protein TilS/HprT: hpt.
  dGTP => dGMP. dGTP + H2O <=> dGMP + Diphosphate (R01855, EC 3.6.1.-). Catalysed by XTP/dITP diphosphohydrolase: OTR81_13680.
  dGMP <=> dGDP. ATP + dGMP <=> ADP + dGDP (R02090, EC 2.7.4.8). Catalysed by guanylate kinase: gmk.
  N6-Succino-2-amino-2'-deoxyadenylate => dZMP. N6-Succino-2-amino-2'-deoxyadenylate <=> dZMP + Fumarate (R12851, EC 4.3.2.2). Catalysed by adenylosuccinate lyase: purB.
  dZMP => dZDP. dZMP + ATP <=> dZDP + ADP (R12852, EC 2.7.4.8). Catalysed by guanylate kinase: gmk.
  dZDP => dZTP. dZDP + ATP <=> dZTP + ADP (R12853, EC 2.7.4.6). Catalysed by nucleoside-diphosphate kinase: ndk.
  Deoxyguanosine <=> Guanine. Deoxyguanosine + Orthophosphate <=> Guanine + 2-Deoxy-D-ribose 1-phosphate (R01969, EC 2.4.2.1). Catalysed by purine-nucleoside phosphorylase: OTR81_07465, OTR81_14785; purine-nucleoside phosphorylase: deoD.
  GTP => Guanosine 3'-diphosphate 5'-triphosphate. ATP + GTP <=> AMP + Guanosine 3'-diphosphate 5'-triphosphate (R00429, EC 2.7.6.5). Catalysed by GTP diphosphokinase / guanosine-3',5'-bis(diphosphate) 3'-diphosphatase: OTR81_12090; GTP pyrophosphokinase: OTR81_11740, OTR81_15535, OTR81_15920.
  Guanosine 3',5'-bis(diphosphate) <=> GDP. Guanosine 3',5'-bis(diphosphate) + H2O <=> GDP + Diphosphate (R00336, EC 3.1.7.2). Catalysed by GTP diphosphokinase / guanosine-3',5'-bis(diphosphate) 3'-diphosphatase: OTR81_12090.
  GTP => dGTP. GTP + Formate <=> dGTP + CO2 + H2O (R11633, EC 1.1.98.6). Catalysed by ribonucleoside-triphosphate reductase (formate): nrdD.
  IDP <=> ITP. ATP + IDP <=> ADP + ITP (R00722, EC 2.7.4.6). Catalysed by nucleoside-diphosphate kinase: ndk.
  ITP => IMP. ITP + H2O <=> IMP + Diphosphate (R00720, EC 3.6.1.66). Catalysed by XTP/dITP diphosphohydrolase: OTR81_13680.
  ADP-ribose => D-Ribose 5-phosphate. ADP-ribose + H2O <=> AMP + D-Ribose 5-phosphate (R01054, EC 3.6.1.13, 3.6.1.-). Catalysed by ADP-ribose diphosphatase: OTR81_14850.
  alpha-D-Ribose 1-phosphate <=> D-Ribose 5-phosphate (R01057, EC 5.4.2.2, 5.4.2.7). Catalysed by phosphoglucomutase: OTR81_02035, OTR81_14120; phosphopentomutase: deoB (OTR81_07420).
  XTP => Xanthosine 5'-phosphate. XTP + H2O <=> Xanthosine 5'-phosphate + Diphosphate (R02720, EC 3.6.1.66). Catalysed by XTP/dITP diphosphohydrolase: OTR81_13680.
  dIDP <=> dITP. ATP + dIDP <=> ADP + dITP (R03530, EC 2.7.4.6). Catalysed by nucleoside-diphosphate kinase: ndk.
  dITP => 2'-Deoxyinosine 5'-phosphate. dITP + H2O <=> 2'-Deoxyinosine 5'-phosphate + Diphosphate (R03531, EC 3.6.1.66). Catalysed by XTP/dITP diphosphohydrolase: OTR81_13680.
  2',3'-Cyclic AMP => 3'-AMP. 2',3'-Cyclic AMP + H2O <=> 3'-AMP (R03537, EC 3.1.4.16). Catalysed by 2',3'-cyclic-nucleotide 2'-phosphodiesterase: OTR81_12795.
  2',3'-Cyclic GMP => Guanosine 3'-phosphate. 2',3'-Cyclic GMP + H2O <=> Guanosine 3'-phosphate (R05135, EC 3.1.4.16). Catalysed by 2',3'-cyclic-nucleotide 2'-phosphodiesterase: OTR81_12795.

[Modules complete in this genome]
  De novo purine biosynthesis, PRPP + glutamine => IMP (M00048)
  Adenine ribonucleotide biosynthesis, IMP => ADP,ATP (M00049)
  Guanine ribonucleotide biosynthesis, IMP => GDP,GTP (M00050)
  Deoxyribonucleotide biosynthesis, ADP/GDP/CDP/UDP => dATP/dGTP/dCTP/dUTP (M00053)
  PRPP biosynthesis, ribose-5P => PRPP (M00005)
